Pathway: beta-Alanine metabolism - Caloramator sp. E03
KEGG pathway cale00410
Organism: Caloramator sp. E03 (Prokaryotes > Bacteria > Clostridia > Caloramator)
The steps and any description are KEGG's general ones. This genome's genes are matched to them by orthology.
Class: Metabolism > Metabolism of other amino acids

Reactions
- beta-Alanine => Pantothenate. ATP + (R)-Pantoate + beta-Alanine <=> AMP + Diphosphate + Pantothenate (R02473, EC 6.3.2.1). Catalysed by pantoate--beta-alanine ligase: FDN13_05635.
- L-Aspartate => beta-Alanine. L-Aspartate <=> beta-Alanine + CO2 (R00489, EC 4.1.1.11). Catalysed by aspartate 1-decarboxylase: FDN13_05630.
- 5,6-Dihydrouracil <=> 3-Ureidopropionate. 5,6-Dihydrouracil + H2O <=> 3-Ureidopropionate (R02269, EC 3.5.2.2). Catalysed by dihydropyrimidinase: hydA (FDN13_02960).
